MapMan bin: Lipid metabolism > lipid A biosynthesis > UDP-3-O-(3-hydroxymyristoyl)glucosamine N-acyltransferase (LpxD)
Species: Hordeum vulgare
Database: MapMan bin assignment (PLAZA 5.0)
Identifier: 5.6.3
Parent bin: Lipid metabolism > lipid A biosynthesis

Genes assigned to this bin (1):
- Horvu_MOREX_5H01G538600
